# Phytohormone action > jasmonic acid > perception and signal transduction > receptor complex

Organism: Selaginella moellendorffii
Source: MapMan bin assignment (PLAZA 5.0)

Phytohormone action > jasmonic acid > perception and signal transduction > receptor complex > component COI (1):
SMO367G1099

Identifier: 11.7.2.1
Parent bin: Phytohormone action > jasmonic acid > perception and signal transduction
Child terms with annotated genes: Phytohormone action > jasmonic acid > perception and signal transduction > receptor complex > component COI (1)
